S-adenosyl-L-methionine biosynthesis in Iodidimonas nitroreducens

Class: Amino-acid biosynthesis. Proteins placed by automatic annotation (unreviewed entries).

Other members. Genes: JCM17846_02150 (A0A5A7N2N0)
